# Protein modification > methylation > glutamate O-carboxy-methyltransferase

Organism: Utricularia gibba
Source: MapMan bin assignment (PLAZA 5.0)

Genes assigned to this bin (1):
- unitig_699.g19813

Identifier: 18.10.1
Parent bin: Protein modification > methylation
